Nucleotide interconversion in Klebsiella pneumoniae CHS222
Subsystem of AGORA2 Klebsiella pneumoniae CHS222, a genome-scale metabolic model of Klebsiella pneumoniae CHS222, version 2.01. It holds 68 reactions and 42 genes.
Reactions are grouped by the subsystem they have in other AGORA2 strains.

1. 2,3-Cyclic UMP 3-nucleotidohydrolase, EC 3.1.4.16
   2,3-cyclic UMP(1-) + H2O -> 3-UMP(2-) + H+  (cytoplasm)
   Genes: Klebsiella_pneumoniae_CHS222__.RAST.CDS.3190

2. 2,3-Cyclic CMP 3-nucleotidohydrolase, EC 3.1.4.16
   2,3-Cyclic CMP + H2O -> 3-cmp + H+  (cytoplasm)
   Genes: Klebsiella_pneumoniae_CHS222__.RAST.CDS.3190

3. 2,3-Cyclic AMP 3-nucleotidohydrolase, EC 3.1.4.16
   2,3-Cyclic AMP + H2O -> 3-AMP(2-) + H+  (cytoplasm)
   Genes: Klebsiella_pneumoniae_CHS222__.RAST.CDS.3190

4. 2,3-Cyclic GMP 3-nucleotidohydrolase, EC 3.1.4.16
   2,3-Cyclic GMP + H2O -> 3-GMP + H+  (cytoplasm)
   Genes: Klebsiella_pneumoniae_CHS222__.RAST.CDS.3190

5. Adenylate Kinase, EC 2.7.4.3
   AMP + ATP <-> 2 ADP  (cytoplasm)
   Genes: Klebsiella_pneumoniae_CHS222__.RAST.CDS.3928

6. adenylate kinase (Inorganic triphosphate), EC 2.7.4.3
   AMP + triphosphate(5-) <-> ADP + Diphosphate  (cytoplasm)
   Genes: Klebsiella_pneumoniae_CHS222__.RAST.CDS.3928

7. Adenylate Cyclase, EC 4.6.1.1
   ATP -> 3,5-cyclic AMP(1-) + Diphosphate  (cytoplasm)
   Genes: Klebsiella_pneumoniae_CHS222__.RAST.CDS.2018 or Klebsiella_pneumoniae_CHS222__.RAST.CDS.2884 or Klebsiella_pneumoniae_CHS222__.RAST.CDS.2018 or Klebsiella_pneumoniae_CHS222__.RAST.CDS.2884

8. ADPribose Diphosphatase, EC 3.6.1.13
   ADPribose + H2O -> AMP + 2 H+ + alpha-D-Ribose 5-phosphate  (cytoplasm)
   Genes: Klebsiella_pneumoniae_CHS222__.RAST.CDS.2007

9. AMP nucleosidase, EC 3.2.2.4
   AMP + H2O -> Adenine + alpha-D-Ribose 5-phosphate  (cytoplasm)
   Genes: Klebsiella_pneumoniae_CHS222__.RAST.CDS.821

10. adenine deaminase, EC 3.5.4.2
   Adenine + H2O + H+ -> Hypoxanthine + Ammonium  (cytoplasm)
   Genes: Klebsiella_pneumoniae_CHS222__.RAST.CDS.971

11. Purine-Nucleoside Phosphorylase (Adenosine), EC 2.4.2.1
   Adenosine + phosphate <-> Adenine + alpha-D-Ribose 1-phosphate  (cytoplasm)
   Genes: Klebsiella_pneumoniae_CHS222__.RAST.CDS.3425

12. Purine-Nucleoside Phosphorylase (Xanthosine), EC 2.4.2.-, 2.4.2.1
   phosphate + xanthosine <-> alpha-D-Ribose 1-phosphate + Xanthine  (cytoplasm)
   Genes: Klebsiella_pneumoniae_CHS222__.RAST.CDS.3425

13. Ap4A hydrolase, EC 3.6.1.41
   P(1),P(4)-bis(5-adenosyl) tetraphosphate(4-) + H2O -> 2 ADP + 2 H+  (cytoplasm)
   Genes: Klebsiella_pneumoniae_CHS222__.RAST.CDS.3490

14. 3, 5-Bisphosphate Nucleotidase, EC 3.1.3.7, 3.1.3.97
   H2O + adenosine 3,5-bismonophosphate(4-) -> AMP + phosphate  (cytoplasm)
   Genes: Klebsiella_pneumoniae_CHS222__.RAST.CDS.3191

15. ATPcytidine 5-Phosphotransferase, EC 2.7.1.213, 2.7.1.48
   ATP + Cytidine -> ADP + CMP + H+  (cytoplasm)
   Genes: Klebsiella_pneumoniae_CHS222__.RAST.CDS.934

16. cytidine kinase (GTP), EC 2.7.1.213, 2.7.1.48
   Cytidine + GTP -> CMP + GDP + H+  (cytoplasm)
   Genes: Klebsiella_pneumoniae_CHS222__.RAST.CDS.934

17. Cytidylate Kinase (CMP), EC 2.7.4.14, 2.7.4.25
   ATP + CMP <-> ADP + CDP  (cytoplasm)
   Genes: Klebsiella_pneumoniae_CHS222__.RAST.CDS.4552

18. Nucleoside-Diphosphate Kinase (ATP:CDP), EC 2.7.4.6
   ATP + CDP <-> ADP + CTP  (cytoplasm)
   Genes: Klebsiella_pneumoniae_CHS222__.RAST.CDS.1329

19. dCTP deaminase, EC 3.5.4.13
   CTP + H2O + H+ -> Ammonium + UTP  (cytoplasm)
   Genes: Klebsiella_pneumoniae_CHS222__.RAST.CDS.933

20. CTP Synthase (NH3), EC 6.3.4.2
   ATP + Ammonium + UTP -> ADP + CTP + 2 H+ + phosphate  (cytoplasm)
   Genes: Klebsiella_pneumoniae_CHS222__.RAST.CDS.1630 or Klebsiella_pneumoniae_CHS222__.RAST.CDS.4779

21. ribonucleoside-triphosphate reductase (CTP), EC 1.17.4.2
   CTP + Reduced thioredoxin -> dCTP + H2O + Oxidized thioredoxin  (cytoplasm)
   Genes: Klebsiella_pneumoniae_CHS222__.RAST.CDS.3227

22. dCTP deaminase, EC 3.5.4.13
   dCTP + H2O + H+ -> dUTP + Ammonium  (cytoplasm)
   Genes: Klebsiella_pneumoniae_CHS222__.RAST.CDS.933

23. Nucleoside-Diphosphate Kinase (ATP:dUDP), EC 2.7.4.6
   ATP + dUDP <-> ADP + dUTP  (cytoplasm)
   Genes: Klebsiella_pneumoniae_CHS222__.RAST.CDS.1329

24. Nucleoside-Diphosphate Kinase (ATP:dCDP), EC 2.7.4.6
   ATP + dCDP <-> ADP + dCTP  (cytoplasm)
   Genes: Klebsiella_pneumoniae_CHS222__.RAST.CDS.1329

25. UTPcytidine 5-phosphotransferase, EC 2.7.1.48
   Cytidine + UTP -> CMP + H+ + UDP  (cytoplasm)
   Genes: Klebsiella_pneumoniae_CHS222__.RAST.CDS.934

26. Nucleoside-Diphosphate Kinase (ATP:UDP), EC 2.7.4.6
   ATP + UDP <-> ADP + UTP  (cytoplasm)
   Genes: Klebsiella_pneumoniae_CHS222__.RAST.CDS.1329

27. ribonucleoside-triphosphate reductase (UTP), EC 1.17.4.2
   Reduced thioredoxin + UTP -> dUTP + H2O + Oxidized thioredoxin  (cytoplasm)
   Genes: Klebsiella_pneumoniae_CHS222__.RAST.CDS.3227

28. Ribonucleoside-Diphosphate Reductase (CDP), EC 1.17.4.1
   CDP + Reduced thioredoxin -> dCDP + H2O + Oxidized thioredoxin  (cytoplasm)
   Genes: Klebsiella_pneumoniae_CHS222__.RAST.CDS.1064 or (Klebsiella_pneumoniae_CHS222__.RAST.CDS.1512 and Klebsiella_pneumoniae_CHS222__.RAST.CDS.1513 and Klebsiella_pneumoniae_CHS222__.RAST.CDS.1511) or Klebsiella_pneumoniae_CHS222__.RAST.CDS.1063

29. Cytidylate Kinase (dCMP), EC 2.7.4.13, 2.7.4.14, 2.7.4.25
   ATP + dCMP <-> ADP + dCDP  (cytoplasm)
   Genes: Klebsiella_pneumoniae_CHS222__.RAST.CDS.4552

30. Deoxyguanylate Kinase (dGMP:ATP), EC 2.7.4.12, 2.7.4.13, 2.7.4.8
   ATP + dGMP <-> ADP + dGDP  (cytoplasm)
   Genes: Klebsiella_pneumoniae_CHS222__.RAST.CDS.2582 or Klebsiella_pneumoniae_CHS222__.RAST.CDS.3071

31. Nucleoside-Diphosphate Kinase (ATP:dGDP), EC 2.7.4.6
   ATP + dGDP <-> ADP + dGTP  (cytoplasm)
   Genes: Klebsiella_pneumoniae_CHS222__.RAST.CDS.1329

32. Deoxyuridine Kinase (ATP:Deoxyuridine), EC 2.7.1.145, 2.7.1.21
   ATP + Deoxyuridine -> ADP + dUMP + H+  (cytoplasm)
   Genes: Klebsiella_pneumoniae_CHS222__.RAST.CDS.466

33. Thymidylate Synthase, EC 2.1.1.45
   dUMP + 5,10-Methylenetetrahydrofolate -> 7,8-Dihydrofolate + dTMP  (cytoplasm)
   Genes: Klebsiella_pneumoniae_CHS222__.RAST.CDS.1730

34. DTMP Kinase, EC 2.7.4.12, 2.7.4.13, 2.7.4.9
   ATP + dTMP -> ADP + dTDP  (cytoplasm)
   Genes: Klebsiella_pneumoniae_CHS222__.RAST.CDS.4700

35. Nucleoside-Diphosphate Kinase (ATP:dTDP), EC 2.7.4.6
   ATP + dTDP <-> ADP + dTTP  (cytoplasm)
   Genes: Klebsiella_pneumoniae_CHS222__.RAST.CDS.1329

36. Deoxyuridine Phosphorylase, EC 2.4.2.1, 2.4.2.2, 2.4.2.3, 2.4.2.4
   Deoxyuridine + phosphate <-> 2-Deoxy-D-ribose 1-phosphate + uracil  (cytoplasm)
   Genes: Klebsiella_pneumoniae_CHS222__.RAST.CDS.3425

37. guanosine-5-triphosphate,3-diphosphate diphosphatase, EC 3.6.1.40
   Guanosine 3-diphosphate 5-triphosphate + H2O -> H+ + phosphate + Guanosine 3,5-bis(diphosphate)  (cytoplasm)
   Genes: Klebsiella_pneumoniae_CHS222__.RAST.CDS.2861

38. guanosine-3,5-bis(diphosphate) 3-diphosphatase, EC 3.1.7.2
   H2O + Guanosine 3,5-bis(diphosphate) -> GDP + Diphosphate  (cytoplasm)
   Genes: Klebsiella_pneumoniae_CHS222__.RAST.CDS.2584 or Klebsiella_pneumoniae_CHS222__.RAST.CDS.1632

39. Inosine hydrolase, EC 3.2.2.8
   H2O + Inosine -> Hypoxanthine + D-ribose  (cytoplasm)
   Genes: Klebsiella_pneumoniae_CHS222__.RAST.CDS.3467 or Klebsiella_pneumoniae_CHS222__.RAST.CDS.159

40. Nucleoside-Diphosphate Kinase (ATP:GDP), EC 2.7.4.6
   ATP + GDP <-> ADP + GTP  (cytoplasm)
   Genes: Klebsiella_pneumoniae_CHS222__.RAST.CDS.1329

41. 5-Nucleotidase (dAMP), EC 3.1.3.5, 3.1.3.89
   dAMP(2-) + H2O -> 2-deoxyadenosine + phosphate  (cytoplasm)
   Genes: Klebsiella_pneumoniae_CHS222__.RAST.CDS.3934 or Klebsiella_pneumoniae_CHS222__.RAST.CDS.2822

42. Deoxyadenosine Deaminase, EC 3.5.4.4
   2-deoxyadenosine + H2O + H+ -> Deoxyinosine + Ammonium  (cytoplasm)
   Genes: Klebsiella_pneumoniae_CHS222__.RAST.CDS.214

43. 5-Nucleotidase (AMP), EC 3.1.3.5
   AMP + H2O -> Adenosine + phosphate  (cytoplasm)
   Genes: Klebsiella_pneumoniae_CHS222__.RAST.CDS.3934 or Klebsiella_pneumoniae_CHS222__.RAST.CDS.2822

44. 5-Nucleotidase (dGMP), EC 3.1.3.5, 3.1.3.89
   dGMP + H2O -> Deoxyguanosine + phosphate  (cytoplasm)
   Genes: Klebsiella_pneumoniae_CHS222__.RAST.CDS.3934 or Klebsiella_pneumoniae_CHS222__.RAST.CDS.2822

45. Ribonucleoside-Diphosphate Reductase (ADP), EC 1.17.4.1
   ADP + Reduced thioredoxin -> dADP + H2O + Oxidized thioredoxin  (cytoplasm)
   Genes: Klebsiella_pneumoniae_CHS222__.RAST.CDS.1064 or (Klebsiella_pneumoniae_CHS222__.RAST.CDS.1511 and Klebsiella_pneumoniae_CHS222__.RAST.CDS.1513 and Klebsiella_pneumoniae_CHS222__.RAST.CDS.1512) or Klebsiella_pneumoniae_CHS222__.RAST.CDS.1063

46. guanylate kinase (GMPdATP), EC 2.7.4.8
   dATP + GMP <-> dADP + GDP  (cytoplasm)
   Genes: Klebsiella_pneumoniae_CHS222__.RAST.CDS.3071 or Klebsiella_pneumoniae_CHS222__.RAST.CDS.2582

47. Nucleoside-Diphosphate Kinase (ATP:dADP), EC 2.7.4.6
   ATP + dADP <-> ADP + dATP  (cytoplasm)
   Genes: Klebsiella_pneumoniae_CHS222__.RAST.CDS.1329

48. ATP:AMP Phosphotransferase Ec:2.7.4.11
   ATP + dAMP(2-) <-> ADP + dADP  (cytoplasm)
   Genes: Klebsiella_pneumoniae_CHS222__.RAST.CDS.3928

49. Ribonucleoside-Diphosphate Reductase (GDP), EC 1.17.4.1
   GDP + Reduced thioredoxin -> dGDP + H2O + Oxidized thioredoxin  (cytoplasm)
   Genes: Klebsiella_pneumoniae_CHS222__.RAST.CDS.1064 or (Klebsiella_pneumoniae_CHS222__.RAST.CDS.1512 and Klebsiella_pneumoniae_CHS222__.RAST.CDS.1513 and Klebsiella_pneumoniae_CHS222__.RAST.CDS.1511) or Klebsiella_pneumoniae_CHS222__.RAST.CDS.1063

50. Ribonucleoside-Diphosphate Reductase (UDP), EC 1.17.4.1
   Reduced thioredoxin + UDP -> dUDP + H2O + Oxidized thioredoxin  (cytoplasm)
   Genes: Klebsiella_pneumoniae_CHS222__.RAST.CDS.1064 or (Klebsiella_pneumoniae_CHS222__.RAST.CDS.1512 and Klebsiella_pneumoniae_CHS222__.RAST.CDS.1513 and Klebsiella_pneumoniae_CHS222__.RAST.CDS.1511) or Klebsiella_pneumoniae_CHS222__.RAST.CDS.1063

51. ribonucleoside-triphosphate reductase (ATP), EC 1.17.4.2
   ATP + Reduced thioredoxin -> dATP + H2O + Oxidized thioredoxin  (cytoplasm)
   Genes: Klebsiella_pneumoniae_CHS222__.RAST.CDS.3227

52. ribonucleoside-triphosphate reductase (GTP), EC 1.17.4.2
   GTP + Reduced thioredoxin -> dGTP + H2O + Oxidized thioredoxin  (cytoplasm)
   Genes: Klebsiella_pneumoniae_CHS222__.RAST.CDS.3227

53. Sulfate Adenylyltransferase, EC 2.7.7.4
   ATP + H+ + sulfate -> 5-adenylyl sulfate(2-) + Diphosphate  (cytoplasm)
   Genes: Klebsiella_pneumoniae_CHS222__.RAST.CDS.1618 or Klebsiella_pneumoniae_CHS222__.RAST.CDS.1617

54. Adenylyl-Sulfate Kinase, EC 2.7.1.25
   5-adenylyl sulfate(2-) + ATP -> ADP + H+ + Phosphoadenosine phosphosulfate  (cytoplasm)
   Genes: Klebsiella_pneumoniae_CHS222__.RAST.CDS.1616

55. Thymidine Kinase (ATP:Thymidine), EC 2.7.1.145, 2.7.1.21
   ATP + Thymidine -> ADP + dTMP + H+  (cytoplasm)
   Genes: Klebsiella_pneumoniae_CHS222__.RAST.CDS.466

56. UMP Kinase, EC 2.7.4.14, 2.7.4.22, 2.7.4.4
   ATP + UMP <-> ADP + UDP  (cytoplasm)

57. Adenylosuccinate Synthase, EC 6.3.4.4
   L-aspartate + GTP + IMP -> N6-(1,2-Dicarboxyethyl)-AMP + GDP + 2 H+ + phosphate  (cytoplasm)
   Genes: Klebsiella_pneumoniae_CHS222__.RAST.CDS.3160

58. ITPcytidine 5-phosphotransferase, EC 2.7.4.14
   Cytidine + ITP(3-) -> CMP + H+ + IDP(3-)  (cytoplasm)
   Genes: Klebsiella_pneumoniae_CHS222__.RAST.CDS.4552

59. Nucleoside-Diphosphate Kinase (ATP:IDP), EC 2.7.4.6
   ATP + IDP(3-) <-> ADP + ITP(3-)  (cytoplasm)
   Genes: Klebsiella_pneumoniae_CHS222__.RAST.CDS.1329

60. Guanylate Kinase (GMP:ATP), EC 2.7.4.8
   ATP + GMP <-> ADP + GDP  (cytoplasm)
   Genes: Klebsiella_pneumoniae_CHS222__.RAST.CDS.2582 or Klebsiella_pneumoniae_CHS222__.RAST.CDS.3071

61. GMP Reductase, EC 1.7.1.7
   GMP + 2 H+ + NADPH -> IMP + NADP+ + Ammonium  (cytoplasm)
   Genes: Klebsiella_pneumoniae_CHS222__.RAST.CDS.3555

62. IMP Dehydrogenase, EC 1.1.1.205
   H2O + IMP + NAD+ -> H+ + NADH + Xanthosine 5-phosphate  (cytoplasm)
   Genes: Klebsiella_pneumoniae_CHS222__.RAST.CDS.1318

63. GMP Synthase, EC 6.3.5.2
   ATP + L-glutamine + H2O + Xanthosine 5-phosphate -> AMP + L-glutamate + GMP + 2 H+ + Diphosphate  (cytoplasm)

64. 5-Nucleotidase (GMP), EC 3.1.3.5
   GMP + H2O -> Guanosine + phosphate  (cytoplasm)
   Genes: Klebsiella_pneumoniae_CHS222__.RAST.CDS.2822 or Klebsiella_pneumoniae_CHS222__.RAST.CDS.3934

65. Guanosine ribohydrolase, EC 3.2.2.1
   Guanosine + H2O -> Guanine + D-ribose  (cytoplasm)
   Genes: Klebsiella_pneumoniae_CHS222__.RAST.CDS.159 or Klebsiella_pneumoniae_CHS222__.RAST.CDS.3467

66. guanosine kinase, EC 2.7.1.73
   ATP + Guanosine -> ADP + GMP + H+  (cytoplasm)
   Genes: Klebsiella_pneumoniae_CHS222__.RAST.CDS.3930

67. 5-Nucleotidase (XMP), EC 3.1.3.5
   H2O + Xanthosine 5-phosphate -> phosphate + xanthosine  (cytoplasm)
   Genes: Klebsiella_pneumoniae_CHS222__.RAST.CDS.2822 or Klebsiella_pneumoniae_CHS222__.RAST.CDS.3934

68. Xanthosine hydrolase, EC 3.2.2.8
   H2O + xanthosine -> D-ribose + Xanthine  (cytoplasm)
   Genes: Klebsiella_pneumoniae_CHS222__.RAST.CDS.3467 or Klebsiella_pneumoniae_CHS222__.RAST.CDS.159

Genes: Klebsiella_pneumoniae_CHS222__.RAST.CDS.3190, Klebsiella_pneumoniae_CHS222__.RAST.CDS.971, Klebsiella_pneumoniae_CHS222__.RAST.CDS.3928, Klebsiella_pneumoniae_CHS222__.RAST.CDS.2018, Klebsiella_pneumoniae_CHS222__.RAST.CDS.2884, Klebsiella_pneumoniae_CHS222__.RAST.CDS.2007, Klebsiella_pneumoniae_CHS222__.RAST.CDS.1616, Klebsiella_pneumoniae_CHS222__.RAST.CDS.3160, Klebsiella_pneumoniae_CHS222__.RAST.CDS.821, Klebsiella_pneumoniae_CHS222__.RAST.CDS.3490, Klebsiella_pneumoniae_CHS222__.RAST.CDS.3191, Klebsiella_pneumoniae_CHS222__.RAST.CDS.1630, Klebsiella_pneumoniae_CHS222__.RAST.CDS.4779, Klebsiella_pneumoniae_CHS222__.RAST.CDS.934, Klebsiella_pneumoniae_CHS222__.RAST.CDS.4552, Klebsiella_pneumoniae_CHS222__.RAST.CDS.214, Klebsiella_pneumoniae_CHS222__.RAST.CDS.933, Klebsiella_pneumoniae_CHS222__.RAST.CDS.2582, Klebsiella_pneumoniae_CHS222__.RAST.CDS.3071, Klebsiella_pneumoniae_CHS222__.RAST.CDS.4700, Klebsiella_pneumoniae_CHS222__.RAST.CDS.466, Klebsiella_pneumoniae_CHS222__.RAST.CDS.3425, Klebsiella_pneumoniae_CHS222__.RAST.CDS.3555, Klebsiella_pneumoniae_CHS222__.RAST.CDS.159, Klebsiella_pneumoniae_CHS222__.RAST.CDS.3467, Klebsiella_pneumoniae_CHS222__.RAST.CDS.3930, Klebsiella_pneumoniae_CHS222__.RAST.CDS.2861, Klebsiella_pneumoniae_CHS222__.RAST.CDS.1318, Klebsiella_pneumoniae_CHS222__.RAST.CDS.1329, Klebsiella_pneumoniae_CHS222__.RAST.CDS.2822, Klebsiella_pneumoniae_CHS222__.RAST.CDS.3934, Klebsiella_pneumoniae_CHS222__.RAST.CDS.2584, Klebsiella_pneumoniae_CHS222__.RAST.CDS.1632, Klebsiella_pneumoniae_CHS222__.RAST.CDS.1064, Klebsiella_pneumoniae_CHS222__.RAST.CDS.1511, Klebsiella_pneumoniae_CHS222__.RAST.CDS.1513, Klebsiella_pneumoniae_CHS222__.RAST.CDS.1512, Klebsiella_pneumoniae_CHS222__.RAST.CDS.1063, Klebsiella_pneumoniae_CHS222__.RAST.CDS.3227, Klebsiella_pneumoniae_CHS222__.RAST.CDS.1618, Klebsiella_pneumoniae_CHS222__.RAST.CDS.1617, Klebsiella_pneumoniae_CHS222__.RAST.CDS.1730